# Circadian rhythm - fly - Colias croceus (clouded yellow)
KEGG pathway ccrc04711
Organism: Colias croceus (clouded yellow) (Eukaryotes > Animals > Insects > Lepidoptera)
Projected from a reference pathway through KEGG orthologs, so not all of it need apply to this organism.
Class: Organismal Systems > Environmental adaptation

Circadian rhythm is an internal biological clock, which enables to sustain an approximately 24-hour rhythm in the absence of environmental cues. In the fruit fly Drosophila melanogaster, seven genes that contribute to the central clock function are known: period (per), timeless (tim), Clock (Clk), cycle (cyc), vrille (vri), double-time (dbt), and shaggy (sgg). The core of the circadian clock consists of molecular feedback loops where per and tim gene products (PER and TIM proteins) eventually turn off their own transcription. The CLK/CYC heterodimer activates transcription of per and tim genes, while the PER and TIM repressor proteins accumulate in the cytoplasm. After nuclear entry of PER and TIM, transcription is inhibited by direct binding of the PER/TIM heterodimer to the CLK/CYC heterodimer. This shutoff lasts until the PER and TIM proteins are degraded allowing a new round of transcription to occur.

## Interactions and regulation (reference wiring, genes placed by orthology)
* Key: -> activation, -| inhibition, => induced expression, =| repressed expression, --- binding, -+- dissociation, ..> indirect effect, -/- lost interaction, ... state change.
* sgg phosphorylates tim
* tim -> the complex of tim + dco
* the complex of tim + dco ... the complex of dco + tim
* the complex of dco + tim ... dco
* dco -| the complex of cyc + Clk
* the complex of cyc + Clk => cwo; vri; Pdp1; tim
* Pdp1 => Clk; cyc
* vri =| Clk; cyc

## Genes
* dco (123695434): casein kinase I [K08960; EC 2.7.11.1]
* Lsm12a (123704722): LSM12 homolog A [K23643]
* 123700041: actin cytoskeleton-regulatory complex protein pan1-like isoform X1 [K23644]
* tim (123705782): protein timeless [K12074]
* Clk (123704927): circadian locomoter output cycles protein kaput isoform X1 [K02223; EC 2.3.1.48]
* cyc (123705614): protein cycle isoform X1 [K02296]
* cwo (123692774): transcription factor cwo isoform X1 [K27237]
* vri (123703484): nuclear factor interleukin-3-regulated protein [K12114]
* Pdp1 (123705519): hepatic leukemia factor isoform X1 [K09057]
* sgg (123697404): glycogen synthase kinase-3 beta isoform X1 [K03083; EC 2.7.11.26]
